A KEGG organism pathway
Organism: Mus musculus (house mouse) (Eukaryotes > Animals > Mammals > Rodents)

Reaction sequence 1
1) beta-D-Glucose 6-phosphate => D-Glucono-1,5-lactone 6-phosphate. beta-D-Glucose 6-phosphate + NADP+ <=> D-Glucono-1,5-lactone 6-phosphate + NADPH + H+ (R02736, EC 1.1.1.363, 1.1.1.49). Catalysed by glucose-6-phosphate 1-dehydrogenase: G6pd2 (14380), G6pdx (14381); hexose-6-phosphate dehydrogenase: H6pd (100198). Alternatively: beta-D-Glucose 6-phosphate + NAD+ <=> D-Glucono-1,5-lactone 6-phosphate + NADH + H+ (R10907, EC 1.1.1.363). Catalysed by glucose-6-phosphate 1-dehydrogenase: G6pd2, G6pdx.
2) D-Glucono-1,5-lactone 6-phosphate => 6-Phospho-D-gluconate. D-Glucono-1,5-lactone 6-phosphate + H2O <=> 6-Phospho-D-gluconate (R02035, EC 3.1.1.31). Catalysed by 6-phosphogluconolactonase: Pgls (66171); hexose-6-phosphate dehydrogenase: H6pd.
3) 6-Phospho-D-gluconate => D-Ribulose 5-phosphate. 6-Phospho-D-gluconate + NADP+ <=> D-Ribulose 5-phosphate + CO2 + NADPH + H+ (R01528, EC 1.1.1.44). Catalysed by 6-phosphogluconate dehydrogenase: Pgd (110208). Alternatively: 6-Phospho-D-gluconate + NAD+ <=> D-Ribulose 5-phosphate + CO2 + NADH + H+ (R10221, EC 1.1.1.343). Catalysed by 6-phosphogluconate dehydrogenase: Pgd.
4) D-Ribulose 5-phosphate <=> D-Xylulose 5-phosphate (R01529, EC 5.1.3.1). Catalysed by ribulose-phosphate 3-epimerase: Rpe (66646).
5) From the product of step 3: D-Ribulose 5-phosphate <=> D-Ribose 5-phosphate. D-Ribose 5-phosphate <=> D-Ribulose 5-phosphate (R01056, EC 5.3.1.6). Catalysed by ribose 5-phosphate isomerase A: Rpia (19895).
6) D-Ribose 5-phosphate + D-Xylulose 5-phosphate <=> Sedoheptulose 7-phosphate + D-Glyceraldehyde 3-phosphate. Sedoheptulose 7-phosphate + D-Glyceraldehyde 3-phosphate <=> D-Ribose 5-phosphate + D-Xylulose 5-phosphate (R01641, EC 2.2.1.1). Catalysed by transketolase: Tkt (21881), Tktl2 (74419), Tktl1 (83553).
7) Sedoheptulose 7-phosphate + D-Glyceraldehyde 3-phosphate <=> D-Erythrose 4-phosphate + D-Fructose 6-phosphate (R08575, EC 2.2.1.2). Catalysed by transaldolase: Taldo1 (21351).
8) D-Erythrose 4-phosphate + D-Xylulose 5-phosphate <=> D-Fructose 6-phosphate + D-Glyceraldehyde 3-phosphate. D-Fructose 6-phosphate + D-Glyceraldehyde 3-phosphate <=> D-Erythrose 4-phosphate + D-Xylulose 5-phosphate (R01067, EC 2.2.1.1). Catalysed by transketolase: Tkt, Tktl2, Tktl1.
9) D-Fructose 6-phosphate <=> alpha-D-Glucose 6-phosphate. alpha-D-Glucose 6-phosphate <=> D-Fructose 6-phosphate (R13199, EC 5.3.1.9). Catalysed by glucose-6-phosphate isomerase: Gpi1 (14751).
10) alpha-D-Glucose 6-phosphate <=> beta-D-Glucose 6-phosphate (R02739, EC 5.3.1.9). Catalysed by glucose-6-phosphate isomerase: Gpi1.

Further reactions
* D-Fructose 6-phosphate => D-Fructose 1,6-bisphosphate. ATP + D-Fructose 6-phosphate <=> ADP + D-Fructose 1,6-bisphosphate (R00756, EC 2.7.1.11). Catalysed by 6-phosphofructokinase 1: Pfkl (18641), Pfkm (18642), Pfkp (56421).
* D-Fructose 1,6-bisphosphate <=> D-Glyceraldehyde 3-phosphate. D-Fructose 1,6-bisphosphate <=> Glycerone phosphate + D-Glyceraldehyde 3-phosphate (R01068, EC 4.1.2.13). Catalysed by fructose-bisphosphate aldolase, class I: Aldoa (11674), Aldoc (11676), Aldob (230163), Aldoart1 (353204), Aldoart2 (79459).
* D-Ribose 5-phosphate <=> 5-Phospho-alpha-D-ribose 1-diphosphate. ATP + D-Ribose 5-phosphate <=> AMP + 5-Phospho-alpha-D-ribose 1-diphosphate (R01049, EC 2.7.6.1). Catalysed by ribose-phosphate pyrophosphokinase: Prps2 (110639), Prps1 (19139), Prps1l3 (328099), Prps1l1 (75456).
* D-Fructose 1,6-bisphosphate => D-Fructose 6-phosphate. D-Fructose 1,6-bisphosphate + H2O <=> D-Fructose 6-phosphate + Orthophosphate (R00762, EC 3.1.3.11). Catalysed by fructose-1,6-bisphosphatase I: Fbp2 (14120), Fbp1 (14121).
* alpha-D-Glucose 6-phosphate <=> beta-D-Fructose 6-phosphate (R02740, EC 5.3.1.9). Catalysed by glucose-6-phosphate isomerase: Gpi1.
* D-Gluconic acid => 6-Phospho-D-gluconate. ATP + D-Gluconic acid <=> ADP + 6-Phospho-D-gluconate (R01737, EC 2.7.1.12). Catalysed by gluconokinase: Idnk (75731).
* D-Glycerate => 2-Phospho-D-glycerate. D-Glycerate + ATP <=> 2-Phospho-D-glycerate + ADP (R08572, EC 2.7.1.165). Catalysed by glycerate 2-kinase: Glyctk (235582).
* D-Glucono-1,5-lactone => D-Gluconic acid. D-Glucono-1,5-lactone + H2O <=> D-Gluconic acid (R01519, EC 3.1.1.17). Catalysed by gluconolactonase: Rgn (19733).
* D-Ribose <=> D-Ribose 5-phosphate. ATP + D-Ribose <=> ADP + D-Ribose 5-phosphate (R01051, EC 2.7.1.15). Catalysed by ribokinase: Rbks (71336).
* alpha-D-Ribose 1-phosphate <=> D-Ribose 5-phosphate (R01057, EC 5.4.2.2, 5.4.2.7). Catalysed by phosphoglucomutase: Pgm1 (72157); phosphoglucomutase / phosphopentomutase: Pgm2 (66681).
* Sedoheptulose => Sedoheptulose 7-phosphate. ATP + Sedoheptulose <=> ADP + Sedoheptulose 7-phosphate (R01844, EC 2.7.1.14). Catalysed by sedoheptulokinase: Shpk (74637).
* 2-Deoxy-D-ribose 1-phosphate <=> 2-Deoxy-D-ribose 5-phosphate (R02749, EC 5.4.2.7). Catalysed by phosphoglucomutase / phosphopentomutase: Pgm2.
* 2-Deoxy-D-ribose 5-phosphate <=> D-Glyceraldehyde 3-phosphate. 2-Deoxy-D-ribose 5-phosphate <=> D-Glyceraldehyde 3-phosphate + Acetaldehyde (R01066, EC 4.1.2.4). Catalysed by deoxyribose-phosphate aldolase: Dera (232449).
* Deoxyribose <=> 2-Deoxy-D-ribose 5-phosphate. 2-Deoxy-D-ribose 5-phosphate + ADP <=> Deoxyribose + ATP (R02750, EC 2.7.1.15). Catalysed by ribokinase: Rbks.

Compounds on the reference map, across all species
Pyruvate; D-Glucose; D-Fructose 6-phosphate; D-Ribose 5-phosphate; D-Glyceraldehyde 3-phosphate; 5-Phospho-alpha-D-ribose 1-diphosphate; D-Ribose; 3-Phospho-D-glycerate; D-Glucono-1,5-lactone; D-Ribulose 5-phosphate; 2-Dehydro-3-deoxy-D-gluconate; beta-D-Glucose; D-Xylulose 5-phosphate; D-Gluconic acid; D-Glycerate; D-Erythrose 4-phosphate; 6-Phospho-D-gluconate; D-Fructose 1,6-bisphosphate; D-Glyceraldehyde; alpha-D-Ribose 1-phosphate; 2-Phospho-D-glycerate; alpha-D-Glucose 6-phosphate; 2-Deoxy-D-ribose 1-phosphate; 2-Deoxy-D-ribose 5-phosphate; D-Ribose 1,5-bisphosphate; beta-D-Glucose 6-phosphate; D-Ribulose 1,5-bisphosphate; 6-Phospho-2-dehydro-D-gluconate; D-Glucono-1,5-lactone 6-phosphate; Deoxyribose; Sedoheptulose; 2-Amino-2-deoxy-D-gluconate; 2-Dehydro-3-deoxy-6-phospho-D-gluconate; Sedoheptulose 7-phosphate; D-arabino-Hex-3-ulose 6-phosphate; 2-Keto-D-gluconic acid; D-Glucosaminate-6-phosphate

This pathway is Pentose phosphate pathway - Mus musculus (house mouse).
KEGG pathway mmu00030
Class: Metabolism > Carbohydrate metabolism

The pentose phosphate pathway is a process of glucose turnover that produces NADPH as reducing equivalents and pentoses as essential parts of nucleotides. There are two different phases in the pathway. One is irreversible oxidative phase in which glucose-6P is converted to ribulose-5P by oxidative decarboxylation, and NADPH is generated. The other is reversible non-oxidative phase in which phosphorylated sugars are interconverted to generate xylulose-5P, ribulose-5P, and ribose-5P. Phosphoribosyl pyrophosphate (PRPP) formed from ribose-5P is an activated compound used in the biosynthesis of histidine and purine/pyrimidine nucleotides. This pathway map also shows the Entner-Doudoroff pathway where 6-P-gluconate is dehydrated and then cleaved into pyruvate and glyceraldehyde-3P.

Modules complete in this genome
* Pentose phosphate pathway (Pentose phosphate cycle) (M00004)
* PRPP biosynthesis, ribose-5P => PRPP (M00005)
* Pentose phosphate pathway, oxidative phase, glucose-6P => ribulose-5P (M00006)
* Pentose phosphate pathway, non-oxidative phase, fructose-6P => ribose-5P (M00007)

Related pathways
* Glycolysis / Gluconeogenesis; Pentose and glucuronate interconversions; Galactose metabolism; Purine metabolism; Pyrimidine metabolism; Histidine metabolism; Glyoxylate and dicarboxylate metabolism; Vitamin B6 metabolism

References
* Nishizuka Y (ed). [Metabolic Maps] (In Japanese) Tokyo Kagaku Dojin (1980)
* Nishizuka Y et al. [Cellular Functions and Metabolic Maps] (In Japanese) Tokyo Kagaku Dojin (1997)
* Michal G. Biochemical Pathways Wiley (1999)
* Hove-Jensen B et al. Escherichia coli phnN, encoding ribose 1,5-bisphosphokinase activity (phosphoribosyl diphosphate forming): dual role in phosphonate degradation and NAD biosynthesis pathways. J Bacteriol 185:2793-801 (2003) doi:10.1128/JB.185.9.2793-2801.2003
* Orita I et al. The ribulose monophosphate pathway substitutes for the missing pentose phosphate pathway in the archaeon Thermococcus kodakaraensis. J Bacteriol 188:4698-704 (2006) doi:10.1128/JB.00492-06
* Kato N et al. The physiological role of the ribulose monophosphate pathway in bacteria and archaea. Biosci Biotechnol Biochem 70:10-21 (2006) doi:10.1271/bbb.70.10
* Kouril T et al. Unraveling the function of the two Entner-Doudoroff branches in the thermoacidophilic Crenarchaeon Sulfolobus solfataricus P2. FEBS J 280:1126-38 (2013) doi:10.1111/febs.12106
* Reher M and Schonheit P. Glyceraldehyde dehydrogenases from the thermoacidophilic euryarchaeota Picrophilus torridus and Thermoplasma acidophilum, key enzymes of the non-phosphorylative Entner-Doudoroff pathway, constitute a novel enzyme family within the aldehyde dehydrogenase superfamily. FEBS Lett 580:1198-204 (2006) doi:10.1016/j.febslet.2006.01.029
* Reher M et al. The nonphosphorylative Entner-Doudoroff pathway in the thermoacidophilic euryarchaeon Picrophilus torridus involves a novel 2-keto-3-deoxygluconate- specific aldolase. J Bacteriol 192:964-74 (2010) doi:10.1128/JB.01281-09
